Nucleotide Metabolism in Aneurinibacillus thermoaerophilus L 420 91
Subsystem of EMBL GEMs Aneurinibacillus thermoaerophilus L 420 91, a genome-scale metabolic model of Aneurinibacillus thermoaerophilus L 420 91. It holds 3 reactions and 3 genes.
The model file names no subsystems; reactions are grouped by the subsystem or pathway that their identifiers have in BiGG, VMH, KEGG or MetaCyc, so a group may be only a fragment of its pathway.

1. Adenylate kinase (Inorganic triphosphate), EC 2.7.4.3
   AMP + Inorganic triphosphate ⇌ ADP + Diphosphate  (cytosol)
   Genes: WP_057900128.1

2. CTP synthase  NH3, EC 6.3.4.2
   ATP + Ammonium + UTP → ADP + CTP + 2 H+ + Phosphate  (cytosol)
   Genes: WP_091261057.1

3. 5-Methylcytosine aminohydrolase, EC 3.5.4.1
   H+ + H2O + 5-Methylcytosine ⇌ Ammonium + Thymine  (cytosol)
   Genes: tadA [WP_057897172_1]